EMBL GEMs Thioalkalivibrio sulfidiphilus HL EbGr7 HL EbGR7: Cofactor and Prosthetic Group Biosynthesis
Organism: Thioalkalivibrio sulfidiphilus HL EbGr7 HL EbGR7
127 reactions and 117 genes.
The model file names no subsystems; reactions are grouped by the subsystem or pathway that their identifiers have in BiGG, VMH, KEGG or MetaCyc, so a group may be only a fragment of its pathway.

reaction | equation | compartment | EC | gene rule | PMID
4-aminobenzoate synthase | 4-amino-4-deoxychorismate -> 4-Aminobenzoate + H+ + Pyruvate | cytosol | 4.1.3.38 | WP_012638393.1 or WP_012638394.1 | -
Dihydropteroate synthase | 4-Aminobenzoate + 6-hydroxymethyl-dihydropterin pyrophosphate -> Dihydropteroate + Diphosphate | cytosol | 2.5.1.15 | WP_012637554.1 | -
Dihydrofolate synthase | ATP + Dihydropteroate + L-Glutamate -> ADP + 7,8-Dihydrofolate + H+ + Phosphate | cytosol | 6.3.2.17 | - | -
Dihydrofolate reductase | 7,8-Dihydrofolate + H+ + NADPH <-> NADP+ + 5,6,7,8-Tetrahydrofolate | cytosol | 1.5.1.3 | WP_012639297.1 or WP_012639711.1 | -
1-deoxy-D-xylulose 5-phosphate synthase | Glyceraldehyde 3-phosphate + H+ + Pyruvate -> CO2 + 1-deoxy-D-xylulose 5-phosphate | cytosol | 2.2.1.7 | WP_012637411.1 | -
1-deoxy-D-xylulose reductoisomerase | 1-deoxy-D-xylulose 5-phosphate + H+ + NADPH -> 2-C-methyl-D-erythritol 4-phosphate + NADP+ | cytosol | 1.1.1.267 | WP_012637734.1 | -
2-C-methyl-D-erythritol 4-phosphate cytidylyltransferase | 2-C-methyl-D-erythritol 4-phosphate + CTP + H+ -> 4-(cytidine 5'-diphospho)-2-C-methyl-D-erythritol + Diphosphate | cytosol | 2.7.7.60 | WP_012637755.1 | -
4-(cytidine 5'-diphospho)-2-C-methyl-D-erythritol kinase | 4-(cytidine 5'-diphospho)-2-C-methyl-D-erythritol + ATP -> 2-phospho-4-(cytidine 5'-diphospho)-2-C-methyl-D-erythritol + ADP + H+ | cytosol | 2.7.1.148 | WP_012637111.1 | -
2-C-methyl-D-erythritol 2,4-cyclodiphosphate synthase | 2-phospho-4-(cytidine 5'-diphospho)-2-C-methyl-D-erythritol -> 2-C-methyl-D-erythritol 2,4-cyclodiphosphate + CMP | cytosol | 4.6.1.12 | WP_041442622.1 | -
2C-methyl-D-erythritol 2,4 cyclodiphosphate dehydratase | 2-C-methyl-D-erythritol 2,4-cyclodiphosphate + NADH -> 1-hydroxy-2-methyl-2-(E)-butenyl 4-diphosphate + H2O + NAD+ | cytosol | - | WP_012637894.1 | -
1-hydroxy-2-methyl-2-(E)-butenyl 4-diphosphate reductase (dmpp) | H+ + 1-hydroxy-2-methyl-2-(E)-butenyl 4-diphosphate + NADH -> Dimethylallyl diphosphate + H2O + NAD+ | cytosol | 1.17.1.2 | WP_012638110.1 or WP_012639750.1 | -
Dimethylallyltranstransferase | Dimethylallyl diphosphate + Isopentenyl diphosphate -> Geranyl diphosphate + Diphosphate | cytosol | 2.5.1.1 | WP_041440924.1 | -
Geranyltranstransferase | Geranyl diphosphate + Isopentenyl diphosphate -> Farnesyl diphosphate + Diphosphate | cytosol | 2.5.1.10 | WP_012638091.1 or WP_041440924.1 | -
Heme O synthase | Farnesyl diphosphate + H2O + Protoheme -> Heme O + Diphosphate | cytosol | 2.5.1.- | WP_012639536.1 | -
Octaprenyl pyrophosphate synthase | Farnesyl diphosphate + 5 Isopentenyl diphosphate -> All-trans-Octaprenyl diphosphate + 5 Diphosphate | cytosol | 2.5.1.90 | WP_012639736.1 | -
1,4-dihydroxy-2-naphthoate octaprenyltransferase | 1,4-Dihydroxy-2-naphthoate + H+ + All-trans-Octaprenyl diphosphate -> 2-Demethylmenaquinol 8 + CO2 + Diphosphate | cytosol | 2.5.1.74 | WP_081434245.1 | -
S-adenosylmethione:2-demthylmenaquinole methyltransferase (menaquinone 8) | 2-Demethylmenaquinol 8 + S-Adenosyl-L-methionine -> S-Adenosyl-L-homocysteine + H+ + Menaquinol 8 | cytosol | 2.1.1.163 | WP_012636652.1 | -
Hydroxybenzoate octaprenyltransferase | 4-Hydroxybenzoate + All-trans-Octaprenyl diphosphate -> 3-Octaprenyl-4-hydroxybenzoate + Diphosphate | cytosol | 2.5.1.39 | WP_012636720.1 | -
Octaprenyl-hydroxybenzoate decarboxylase | 3-Octaprenyl-4-hydroxybenzoate + H+ -> 2-Octaprenylphenol + CO2 | cytosol | 4.1.1.98 | WP_012636602.1 | -
2-Octaprenylphenol hydroxylase | 2-Octaprenylphenol + 0.5 O2 -> 2-Octaprenyl-6-hydroxyphenol | cytosol | - | WP_012636654.1 | -
Undecaprenyl diphosphate synthase | Farnesyl diphosphate + 8 Isopentenyl diphosphate -> 8 Diphosphate + Undecaprenyl diphosphate | cytosol | 2.5.1, 2.5.1.31, 2.5.1. | WP_012637732.1 | -
1-hydroxy-2-methyl-2-(E)-butenyl 4-diphosphate reductase (ipdp) | H+ + 1-hydroxy-2-methyl-2-(E)-butenyl 4-diphosphate + NADH -> H2O + Isopentenyl diphosphate + NAD+ | cytosol | 1.17.1.2 | WP_012638110.1 or WP_012639750.1 | -
Pyridoxine 5'-phosphate synthase | 1-deoxy-D-xylulose 5-phosphate + NAD+ + O-Phospho-4-hydroxy-L-threonine -> CO2 + H+ + 2 H2O + NADH + Pyridoxine 5'-phosphate + Phosphate | cytosol | - | WP_012637665.1 and WP_012639266.1 | -
Pyridoxine 5'-phosphate oxidase | O2 + Pyridoxine 5'-phosphate -> Hydrogen peroxide + Pyridoxal 5'-phosphate | cytosol | 1.4.3.5 | WP_012637471.1 | -
D-alanine transaminase | D-Alanine + Pyridoxal 5'-phosphate -> Pyridoxamine 5'-phosphate + Pyruvate | cytosol | - | WP_012638124.1 | -
Pyridoxamine 5'-phosphate oxidase | H2O + O2 + Pyridoxamine 5'-phosphate -> Hydrogen peroxide + Ammonium + Pyridoxal 5'-phosphate | cytosol | 1.4.3.5 | WP_012637471.1 | -
Alanine transaminase | L-Alanine + Pyridoxal 5'-phosphate -> Pyridoxamine 5'-phosphate + Pyruvate | cytosol | - | WP_012638124.1 | -
Thiazole phosphate synthesis | ATP + L-Cysteine + 1-deoxy-D-xylulose 5-phosphate + L-Tyrosine -> 4-Methyl-5-(2-phosphoethyl)-thiazole + L-Alanine + AMP + CO2 + H+ + H2O + Diphosphate + 4-Hydroxy-benzyl alcohol | cytosol | - | WP_012638131.1 or WP_012639764.1 | -
Thiamine-phosphate diphosphorylase | 2-Methyl-4-amino-5-hydroxymethylpyrimidine diphosphate + 4-Methyl-5-(2-phosphoethyl)-thiazole + H+ -> Diphosphate + Thiamin monophosphate | cytosol | 2.5.1.3 | WP_012638973.1 | -
Thiamine-phosphate kinase | ATP + Thiamin monophosphate -> ADP + Thiamine diphosphate | cytosol | 2.7.4.16 | WP_012638131.1 | -
Thiamin pyrophosphatase | H2O + Thiamine diphosphate -> H+ + Phosphate + Thiamin monophosphate | cytosol | 3.6.1.15 | WP_012638404.1 | -
Thiazole phosphate synthesis | ATP + Dehydroglycine + 1-deoxy-D-xylulose 5-phosphate + H+ + IscS with bound sulfur + NADPH -> 4-Methyl-5-(2-phosphoethyl)-thiazole + AMP + CO2 + 2 H2O + IscS sulfur acceptor protein + NADP+ + Diphosphate | cytosol | - | - | -
ISC Cysteine desulfuration | L-Cysteine + IscS sulfur acceptor protein -> L-Alanine + IscS with bound sulfur | cytosol | - | WP_012638054.1 | -
ISC [2Fe-2S] regeneration | [2Fe-1S] desulfurated iron-sulfur cluster + IscS with bound sulfur + IscU scaffold protein -> 4 H+ + IscS sulfur acceptor protein + IscU with bound [2Fe-2S] cluster | cytosol | - | WP_012638054.1 and WP_012638055.1 | -
ISC [2Fe-2S] Synthesis II | FADH2 + 2 Fe2+ + 2 IscS with bound sulfur + IscU with bound [2Fe-2S] cluster -> FAD + 6 H+ + 2 IscS sulfur acceptor protein + IscU with two bound [2Fe-2S] clusters | cytosol | - | WP_012637763.1 and WP_012638054.1 and WP_012638055.1 | -
ISC [4Fe-4S] Reduction | FADH2 + 2 H+ + IscU with two bound [2Fe-2S] clusters -> FAD + IscU with bound [4Fe-4S] cluster | cytosol | - | WP_012638055.1 | -
ISC [4Fe-4S] Transfer | 4 H+ + IscU with bound [4Fe-4S] cluster -> [4Fe-4S] iron-sulfur cluster + IscU scaffold protein | cytosol | - | WP_012638055.1 and WP_012638616.1 | -
Iron-sulfur cluster damage (peroxide, spontaneous) | 2 [4Fe-4S] iron-sulfur cluster + 2 H+ + Hydrogen peroxide -> 2 [3Fe-4S] damaged iron-sulfur cluster + 2 Fe3+ + 2 H2O | cytosol | - | none (spontaneous) | -
Iron-sulfur cluster repair | [3Fe-4S] damaged iron-sulfur cluster + Fe2+ -> [4Fe-4S] iron-sulfur cluster | cytosol | - | - | -
Iron-sulfur cluster damage (nitrous oxide, spontaneous) | 2 [4Fe-4S] iron-sulfur cluster + 2 H+ + 2 Nitric oxide -> 2 [3Fe-4S] damaged iron-sulfur cluster + 2 Fe3+ + H2O + Nitrous oxide | cytosol | - | none (spontaneous) | -
Lipoate synthase | [4Fe-4S] iron-sulfur cluster + 2 S-Adenosyl-L-methionine + H+ + NAD+ + Octanoate (protein bound) -> [2Fe-2S] iron-sulfur cluster + 2 5'-Deoxyadenosine + 2 Fe2+ + Lipoate (protein bound) + 2 L-Methionine + NADH | cytosol | - | WP_012639246.1 | -
Biotin synthase | [2Fe-2S] iron-sulfur cluster + S-Adenosyl-L-methionine + Dethiobiotin -> [2Fe-1S] desulfurated iron-sulfur cluster + Biotin + 5'-Deoxyadenosine + H+ + L-Methionine | cytosol | - | WP_041440650.1 | -
Biotin synthase | Dethiobiotin + 2 Sulfur <-> Biotin + Hydrogen sulfide | cytosol | 2.8.1.6 | - | -
5'-deoxyadenosine nuclosidase | 5'-Deoxyadenosine + H2O -> 5'-deoxyribose + Adenine | cytosol | - | - | -
Ferrochelatase | Fe2+ + Protoporphyrin -> 2 H+ + Protoheme | cytosol | 4.99.1.1 | WP_012636854.1 | -
Sirohydrochlorin ferrochelatase | Fe2+ + Sirohydrochlorin -> 3 H+ + Siroheme | cytosol | 4.99.1.4 | WP_012638731.1 | -
ISC [2Fe-2S] Transfer | 4 H+ + IscU with bound [2Fe-2S] cluster -> [2Fe-2S] iron-sulfur cluster + IscU scaffold protein | cytosol | - | WP_012638055.1 and WP_012638616.1 | -
MoaD sulfuration (nadh, assumed) | IscS with bound sulfur + MoaD Protein with bound AMP + NADH -> AMP + IscS sulfur acceptor protein + MoaD Protein with thiocarboxylate + NAD+ | cytosol | - | WP_012638054.1 and WP_012639486.1 | -
Molybdopterin synthase | Cyclic pyranopterin monophosphate + Cu2+ + 2 MoaD Protein with thiocarboxylate -> 5 H+ + 2 MoaD Protein with carboxylate + Molybdopterin | cytosol | - | WP_012639486.1 and WP_012639487.1 | -
Molybdopterin synthase sulfurylase | ATP + H+ + MoaD Protein with carboxylate -> MoaD Protein with bound AMP + Diphosphate | cytosol | - | WP_012637104.1 or WP_012639780.1 | -
Molybdopterin adenylyltransferase | ATP + H+ + Molybdopterin -> Adenylated molybdopterin + Diphosphate | cytosol | 2.7.7.75 | WP_012638570.1 | -
Bis-molybdenum cofactor synthase | Molybdenum cofactor + Adenylated molybdopterin -> AMP + Bis-molybdenum cofactor + Cu2+ | cytosol | - | WP_012638690.1 | -
Bis-molybdopterin guanine dinucleotide synthase (single GDP) | Bis-molybdenum cofactor + GTP + H+ -> Bis-molybdopterin mono-guanine dinucleotide + Diphosphate | cytosol | - | WP_012638688.1 or (WP_012638688.1 and WP_012638689.1) | -
Bis-molybdopterin guanine dinucleotide synthase | Bis-molybdopterin mono-guanine dinucleotide + GTP + H+ -> Bis-molybdopterin guanine dinucleotide + Diphosphate | cytosol | - | WP_012638688.1 or (WP_012638688.1 and WP_012638689.1) | -
Molybdenum cofactor synthase | 2 H+ + Molybdate + Adenylated molybdopterin -> AMP + Cu2+ + H2O + Molybdenum cofactor | cytosol | - | WP_012638690.1 | -
S-adenosylmethione:2-demethylmenaquinone methyltransferase | 2-Demethylmenaquinone 8 + S-Adenosyl-L-methionine -> S-Adenosyl-L-homocysteine + H+ + Menaquinone 8 | cytosol | - | WP_012636652.1 or WP_012639102.1 | -
L-aspartate oxidase | L-Aspartate + Menaquinone 8 -> H+ + Iminoaspartate + Menaquinol 8 | cytosol | - | WP_012637652.1 | -
Quinolinate synthase | Dihydroxyacetone phosphate + Iminoaspartate -> 2 H2O + Phosphate + Quinolinate | cytosol | 2.5.1.72 | WP_012639602.1 | -
Nicotinate-nucleotide diphosphorylase (carboxylating) | 2 H+ + 5-Phospho-alpha-D-ribose 1-diphosphate + Quinolinate -> CO2 + Nicotinate D-ribonucleotide + Diphosphate | cytosol | 2.4.2.19 | WP_012637377.1 | -
4-amino-2-methyl-5-phosphomethylpyrimidine synthetase | 5-amino-1-(5-phospho-D-ribosyl)imidazole + H2O -> 4-Amino-2-methyl-5-phosphomethylpyrimidine + 2 Formate + 4 H+ | cytosol | - | WP_012637072.1 | -
Phosphomethylpyrimidine kinase | 4-Amino-2-methyl-5-phosphomethylpyrimidine + ATP -> 2-Methyl-4-amino-5-hydroxymethylpyrimidine diphosphate + ADP | cytosol | 2.7.4.7 | WP_012638972.1 or WP_012638973.1 | -
2-Methyl-4-amino-5-hydroxymethylpyrimidine diphosphatase | 2-Methyl-4-amino-5-hydroxymethylpyrimidine diphosphate + H2O -> 4-Amino-2-methyl-5-phosphomethylpyrimidine + H+ + Phosphate | cytosol | - | WP_012638404.1 | -
4-amino-2-methyl-5-phosphomethylpyrimidine synthetase | 5-amino-1-(5-phospho-D-ribosyl)imidazole + H2O + NAD+ -> 4-Amino-2-methyl-5-phosphomethylpyrimidine + 2 Formate + 3 H+ + NADH | cytosol | - | WP_012637072.1 | -
Aspartate 1-decarboxylase | L-Aspartate + H+ -> Beta-Alanine + CO2 | cytosol | 4.1.1.15 | WP_012637456.1 | -
Pantothenate synthase | Beta-Alanine + ATP + (R)-Pantoate -> AMP + H+ + (R)-Pantothenate + Diphosphate | cytosol | 6.3.2.1 | WP_012637457.1 | -
Pantothenate kinase | ATP + (R)-Pantothenate -> D-4'-Phosphopantothenate + ADP + H+ | cytosol | 2.7.1.33 | WP_012638955.1 | -
Phosphopantothenate-cysteine ligase | D-4'-Phosphopantothenate + CTP + L-Cysteine -> N-((R)-4-Phosphopantothenoyl)-L-cysteine + CMP + H+ + Diphosphate | cytosol | 6.3.2.5 | WP_012636694.1 | -
Phosphopantothenoylcysteine decarboxylase | N-((R)-4-Phosphopantothenoyl)-L-cysteine + H+ -> CO2 + Pantetheine 4'-phosphate | cytosol | 4.1.1.36 | WP_012636694.1 | -
Pantetheine-phosphate adenylyltransferase | ATP + H+ + Pantetheine 4'-phosphate -> Dephospho-CoA + Diphosphate | cytosol | 2.7.7.3 | WP_012636886.1 | -
Dephospho-CoA kinase | ATP + Dephospho-CoA -> ADP + CoA + H+ | cytosol | 2.7.1.24 | WP_012637364.1 | -
L-aspartate oxidase | L-Aspartate + Ubiquinone-8 -> H+ + Iminoaspartate + Ubiquinol-8 | cytosol | - | WP_012637652.1 | -
L-aspartate oxidase | L-Aspartate + Fumarate -> H+ + Iminoaspartate + Succinate | cytosol | 1.5.99 | WP_012637652.1 | -
L-aspartate oxidase | L-Aspartate + O2 -> H+ + Hydrogen peroxide + Iminoaspartate | cytosol | 1.4.3.16 | WP_012637652.1 | -
Biotin synthase (ala-L producing) | L-Cysteine + Dethiobiotin -> L-Alanine + Biotin + 2 H+ | cytosol | - | WP_041440650.1 | -
Biotin synthase | S-Adenosyl-L-methionine + Dethiobiotin + Sulfur -> Biotin + 5'-Deoxyadenosine + H+ + L-Methionine | cytosol | 2.8.1.6 | WP_041440650.1 | -
Cyclic pyranopterin monophosphate synthase | GTP + H2O -> Cyclic pyranopterin monophosphate + Diphosphate | cytosol | 4.1.99.18 | - | -
3,4-Dihydroxy-2-butanone-4-phosphate synthase | D-Ribulose 5-phosphate -> 3,4-dihydroxy-2-butanone 4-phosphate + Formate + H+ | cytosol | 4.1.99.12 | WP_012638128.1 | -
Riboflavin synthase | 4-(1-D-Ribitylamino)-5-aminouracil + 3,4-dihydroxy-2-butanone 4-phosphate -> 6,7-Dimethyl-8-(1-D-ribityl)lumazine + 2 H2O + Phosphate | cytosol | 2.5.1.78 | WP_012638129.1 | -
Riboflavin synthase | 2 6,7-Dimethyl-8-(1-D-ribityl)lumazine -> 4-(1-D-Ribitylamino)-5-aminouracil + Riboflavin | cytosol | 2.5.1.9 | WP_012638127.1 | -
Riboflavin kinase | ATP + Riboflavin -> ADP + FMN + H+ | cytosol | 2.7.1.26 | WP_012639746.1 | -
FMN adenylyltransferase | ATP + FMN + H+ -> FAD + Diphosphate | cytosol | 2.7.7.2 | WP_012639746.1 | -
Erythrose 4-phosphate dehydrogenase | D-Erythrose 4-phosphate + H2O + NAD+ <-> 4-Phospho-D-erythronate + 2 H+ + NADH | cytosol | 1.2.1.72 | WP_012638484.1 or WP_012639428.1 | -
Erythronate 4-phosphate (4per) dehydrogenase | 4-Phospho-D-erythronate + NAD+ <-> H+ + NADH + 2-Oxo-3-hydroxy-4-phosphobutanoate | cytosol | 1.1.1.290 | - | -
O-Phospho-4-hydroxy-L-threonine:2-oxoglutarate aminotransferase | L-Glutamate + 2-Oxo-3-hydroxy-4-phosphobutanoate <-> 2-Oxoglutarate + O-Phospho-4-hydroxy-L-threonine | cytosol | 2.6.1.52 | WP_012638103.1 | -
4-Hydroxy-L-threonine synthase | H2O + O-Phospho-4-hydroxy-L-threonine -> 4-Hydroxy-L-threonine + Phosphate | cytosol | 4.2.3.1 | WP_012638008.1 | -
GDP diphosphokinase | ATP + GDP -> AMP + H+ + Guanosine 3',5'-bis(diphosphate) | cytosol | 2.7.6.5 | WP_012639716.1 or WP_041441635.1 | -
Guanosine-3',5'-bis(diphosphate) 3'-diphosphatase | H2O + Guanosine 3',5'-bis(diphosphate) -> GDP + Diphosphate | cytosol | 3.1.7.2 | WP_012639716.1 | -
Gamma-glutamylcysteine synthetase | ATP + L-Cysteine + L-Glutamate -> ADP + Gamma-L-Glutamyl-L-cysteine + H+ + Phosphate | cytosol | 6.3.2.2 | WP_012637276.1 | -
Glutathione synthetase | ATP + Gamma-L-Glutamyl-L-cysteine + Glycine -> ADP + Reduced glutathione + H+ + Phosphate | cytosol | 6.3.2.3 | WP_012639441.1 | -
Glutathione oxidoreductase | Oxidized glutathione + H+ + NADPH <-> 2 Reduced glutathione + NADP+ | cytosol | 1.8.1.7 | WP_012636719.1 | -
Glutathione hydralase (periplasmic) | Reduced glutathione + H2O -> Cys-Gly + L-Glutamate | periplasm | 3.4.19, 3.4.19.13 | WP_095206576.1 | -
GTP cyclohydrolase I | GTP + H2O -> 2-Amino-4-hydroxy-6-(erythro-1,2,3-trihydroxypropyl)dihydropteridine triphosphate + Formate + H+ | cytosol | 3.5.4.16 | WP_012637409.1 or WP_012637961.1 or WP_012638586.1 | -
Dihydroneopterin triphosphate pyrophosphatase | 2-Amino-4-hydroxy-6-(erythro-1,2,3-trihydroxypropyl)dihydropteridine triphosphate + H2O -> Dihydroneopterin monophosphate + H+ + Diphosphate | cytosol | 3.6.1.67 | WP_008733936.1 or WP_012637361.1 or WP_012638795.1 or WP_012638968.1 or WP_012639066.1 or WP_012639527.1 or WP_049764649.1 | -
Dihydroneopterin monophosphate dephosphorylase | Dihydroneopterin monophosphate + H2O -> Dihydroneopterin + Phosphate | cytosol | 3.6.1.- | WP_008733936.1 or WP_012638968.1 or WP_012639066.1 or WP_012639527.1 or WP_049764649.1 | -
Dihydroneopterin aldolase reversible | Dihydroneopterin <-> 6-hydroxymethyl dihydropterin + Glycolaldehyde | cytosol | 4.1.2.25 | WP_012636913.1 | -
6-hydroxymethyl-dihydropterin pyrophosphokinase | 6-hydroxymethyl dihydropterin + ATP -> 6-hydroxymethyl-dihydropterin pyrophosphate + AMP + H+ | cytosol | 2.7.6.3 | WP_012636914.1 or WP_012637460.1 | -
GTP cyclohydrolase II (25drapp) | GTP + 3 H2O -> 2,5-Diamino-6-(ribosylamino)-4-(3H)-pyrimidinone 5'-phosphate + Formate + 2 H+ + Diphosphate | cytosol | 3.5.4.25 | WP_012638128.1 | -
Diaminohydroxyphosphoribosylaminopryrimidine deaminase (25drapp) | 2,5-Diamino-6-(ribosylamino)-4-(3H)-pyrimidinone 5'-phosphate + H+ + H2O -> 5-Amino-6-(5'-phosphoribosylamino)uracil + Ammonium | cytosol | 3.5.4.26 | WP_012638126.1 | -
5-amino-6-(5-phosphoribosylamino)uracil reductase | 5-Amino-6-(5'-phosphoribosylamino)uracil + H+ + NADPH -> 5-Amino-6-(5'-phosphoribitylamino)uracil + NADP+ | cytosol | 1.1.1.193 | WP_012638126.1 | -
Pyrimidine phosphatase | 5-Amino-6-(5'-phosphoribitylamino)uracil + H2O -> 4-(1-D-Ribitylamino)-5-aminouracil + Phosphate | cytosol | 3.1.3.- | WP_012639104.1 | -
GTP diphosphokinase | ATP + GTP -> AMP + Guanosine 3'-diphosphate 5'-triphosphate + H+ | cytosol | 2.7.6.5 | WP_041441635.1 | -
Guanosine 3'-diphosphate 5'-triphosphate 3'-diphosphatase | Guanosine 3'-diphosphate 5'-triphosphate + H2O -> GTP + Diphosphate | cytosol | 3.1.7.2 | WP_012639716.1 | -
Guanosine-5'-triphosphate,3'-diphosphate diphosphatase | Guanosine 3'-diphosphate 5'-triphosphate + H2O -> H+ + Phosphate + Guanosine 3',5'-bis(diphosphate) | cytosol | 3.6.1.40 | WP_012639020.1 | -
Hydroxymethylpyrimidine kinase (ATP) | 4-Amino-5-hydroxymethyl-2-methylpyrimidine + ATP -> 4-Amino-2-methyl-5-phosphomethylpyrimidine + ADP + H+ | cytosol | 2.7.1.49 | WP_012638589.1 or WP_012638972.1 or WP_012638973.1 | -
Lipoyl(octanoyl) transferase | H+ + Octanoyl-ACP (n-C8:0ACP) -> Acyl carrier protein + Octanoate (protein bound) | cytosol | - | WP_012639254.1 | -
3-methyl-2-oxobutanoate hydroxymethyltransferase | 3-Methyl-2-oxobutanoate + H2O + 5,10-Methylenetetrahydrofolate -> 2-Dehydropantoate + 5,6,7,8-Tetrahydrofolate | cytosol | 2.1.2.11 | WP_012637458.1 | -
2-dehydropantoate 2-reductase | 2-Dehydropantoate + H+ + NADPH -> NADP+ + (R)-Pantoate | cytosol | 1.1.1.169 | - | -
NAD diphosphatase | H2O + NAD+ -> AMP + 2 H+ + NMN | cytosol | 3.6.1.9 | WP_012638583.1 | -
Nicotinamide-nucleotide adenylyltransferase | ATP + H+ + NMN -> NAD+ + Diphosphate | cytosol | 2.7.7.18 | WP_012638831.1 | -
NAD kinase | ATP + NAD+ -> ADP + H+ + NADP+ | cytosol | 2.7.1.23 | WP_012637541.1 | -
NAD synthase (nh3) | ATP + Deamino-NAD+ + Ammonium -> AMP + H+ + NAD+ + Diphosphate | cytosol | 6.3.1.5 | WP_012637390.1 or WP_012638405.1 or WP_012638935.1 | -
Nicotinamidase | H2O + Nicotinamide -> Nicotinate + Ammonium | cytosol | 3.5.1.19 | WP_012636715.1 or WP_012636769.1 | -
Naphthoate synthase | O-Succinylbenzoyl-CoA -> CoA + 1,4-Dihydroxy-2-naphthoate | cytosol | 4.1.3.36 | WP_012639053.1 | -
Octanoate non-lipoylated apo domain ligase | ATP + H+ + Octanoate (n-C8:0) -> AMP + Octanoate (protein bound) + Diphosphate | cytosol | - | WP_012638764.1 | -
Tyrosine lyase | S-Adenosyl-L-methionine + NADPH + L-Tyrosine -> P-Cresol + 5'-Deoxyadenosine + Dehydroglycine + H+ + L-Methionine + NADP+ | cytosol | 4.1.99.19 | WP_012639766.1 | -
Coproporphyrinogen oxidase (O2 required) | Coproporphyrinogen III + 2 H+ + O2 -> 2 CO2 + 2 H2O + Protoporphyrinogen IX | cytosol | 1.3.3.3 | WP_012636708.1 | -
Protoporphyrinogen oxidase (aerobic) | 1.5 O2 + Protoporphyrinogen IX -> 3 H2O + Protoporphyrin | cytosol | 1.3.3.4 | WP_012637106.1 or WP_012638966.1 | -
Oxygen Independent coproporphyrinogen-III oxidase | 2 S-Adenosyl-L-methionine + Coproporphyrinogen III -> 2 CO2 + 2 5'-Deoxyadenosine + 2 L-Methionine + Protoporphyrinogen IX | cytosol | 1.3.99.22 | WP_012637806.1 or WP_012639498.1 | -
Glutamate-1-semialdehyde aminotransferase | L-Glutamate 1-semialdehyde <-> 5-Amino-4-oxopentanoate | cytosol | 5.4.3.8 | WP_012638974.1 | -
Porphobilinogen synthase | 2 5-Amino-4-oxopentanoate -> H+ + 2 H2O + Porphobilinogen | cytosol | 4.2.1.24 | WP_012636710.1 | -
Hydroxymethylbilane synthase | H2O + 4 Porphobilinogen -> Hydroxymethylbilane + 4 Ammonium | cytosol | 4.3.1.8 | WP_012636622.1 | -
Uroporphyrinogen-III synthase | Hydroxymethylbilane -> H2O + Uroporphyrinogen III | cytosol | 4.2.1.75 | WP_012636621.1 | -
Uroporphyrinogen methyltransferase | 2 S-Adenosyl-L-methionine + Uroporphyrinogen III -> 2 S-Adenosyl-L-homocysteine + Dihydrosirohydrochlorin + H+ | cytosol | 2.1.1.107 | WP_012636620.1 or WP_012638731.1 | -
Sirohydrochlorin dehydrogenase (NAD) | Dihydrosirohydrochlorin + NAD+ -> H+ + NADH + Sirohydrochlorin | cytosol | 1.3.1.76 | WP_012638731.1 | -
Uroporphyrinogen decarboxylase (uroporphyrinogen III) | 4 H+ + Uroporphyrinogen III -> 4 CO2 + Coproporphyrinogen III | cytosol | 4.1.1.37 | WP_012639553.1 | -
Glutamyl-tRNA reductase | L-Glutamyl-tRNA(Glu) + H+ + NADPH -> L-Glutamate 1-semialdehyde + NADP+ + TRNA (Glu) | cytosol | 1.2.1.70 | WP_041442371.1 | -
Glutamyl-tRNA synthetase | ATP + L-Glutamate + TRNA (Glu) -> AMP + L-Glutamyl-tRNA(Glu) + Diphosphate | cytosol | 6.1.1.24 | WP_012637602.1 or WP_012638146.1 | -

Genes: WP_012638404.1, WP_012638008.1, WP_012638393.1, WP_012638394.1, WP_012638124.1, WP_012636652.1, WP_012639102.1, WP_012637072.1, WP_012638126.1, WP_012637456.1, WP_012637652.1, WP_012638690.1, WP_012638688.1, WP_012638689.1, WP_041440650.1, WP_012637111.1, WP_012636708.1, WP_012637806.1, WP_012639498.1, WP_012638128.1, WP_012639297.1, WP_012639711.1, WP_081434245.1, WP_012636913.1, WP_012637554.1, WP_041440924.1, WP_012638110.1, WP_012639750.1, WP_008733936.1, WP_012638968.1, WP_012639066.1, WP_012639527.1, WP_049764649.1, WP_012637361.1, WP_012638795.1, WP_012637364.1, WP_012637734.1, WP_012637411.1, WP_012638484.1, WP_012639428.1, WP_012636854.1, WP_012639746.1, WP_012638974.1, WP_012639716.1, WP_041441635.1, WP_012637276.1, WP_041442371.1, WP_012637602.1, WP_012638146.1, WP_012638091.1, WP_012636719.1, WP_095206576.1, WP_012639441.1, WP_012637409.1, WP_012637961.1, WP_012638586.1, WP_012639020.1, WP_012636720.1, WP_012639536.1, WP_012636622.1, WP_012638589.1, WP_012638972.1, WP_012638973.1, WP_012636914.1, WP_012637460.1, WP_012638054.1, WP_012638055.1, WP_012637763.1, WP_012638616.1, WP_012639254.1, WP_012639246.1, WP_012637894.1, WP_041442622.1, WP_012637755.1, WP_012639486.1, WP_012637458.1, WP_012638570.1, WP_012639487.1, WP_012637104.1, WP_012639780.1, WP_012638583.1, WP_012637541.1, WP_012637390.1, WP_012638405.1, WP_012638935.1, WP_012638831.1, WP_012636715.1, WP_012636769.1, WP_012637377.1, WP_012639053.1, WP_012639736.1, WP_012638764.1, WP_012638103.1, WP_012636602.1, WP_012636654.1, WP_012637457.1, WP_012637471.1, WP_012637665.1, WP_012639266.1, WP_012639104.1, WP_012638955.1, WP_012636710.1, WP_012636694.1, WP_012637106.1, WP_012638966.1, WP_012636886.1, WP_012639602.1, WP_012638129.1, WP_012638127.1, WP_012638731.1, WP_012638131.1, WP_012639764.1, WP_012639766.1, WP_012637732.1, WP_012636620.1, WP_012636621.1, WP_012639553.1